A KEGG organism pathway
Organism: Vagococcus zengguangii (Prokaryotes > Bacteria > Bacilli > Vagococcus)
Projected from a reference pathway through KEGG orthologs, so not all of it need apply to this organism.
Only part of this genome's gene assignments is listed here.

Reactions:
  Chloroacetic acid => Glycolate. Chloroacetic acid + H2O <=> Glycolate + Hydrochloric acid (R05287, EC 3.8.1.2). Catalysed by 2-haloacid dehalogenase: FA707_02265.
  trans-3-Chloro-2-propene-1-ol => trans-3-Chloroallyl aldehyde. trans-3-Chloro-2-propene-1-ol + NAD+ <=> trans-3-Chloroallyl aldehyde + NADH + H+ (R05233, EC 1.1.1.1). Catalysed by acetaldehyde dehydrogenase / alcohol dehydrogenase: adhE (FA707_09545).
  cis-3-Chloro-2-propene-1-ol => cis-3-Chloroallyl aldehyde. cis-3-Chloro-2-propene-1-ol + NAD+ <=> cis-3-Chloroallyl aldehyde + NADH + H+ (R05234, EC 1.1.1.1). Catalysed by acetaldehyde dehydrogenase / alcohol dehydrogenase: adhE.

Name of this pathway: Chloroalkane and chloroalkene degradation - Vagococcus zengguangii
KEGG pathway vao00625
Class: Metabolism > Xenobiotics biodegradation and metabolism
